Glycerophospholipid biosynthesis

Organism: Saccharomyces cerevisiae
Source: Reactome R-SCE-1483206; GO: glycerophospholipid biosynthetic process (GO:0046474)

Inferred computationally, by protein orthology, from the curated human pathway; names of forms and residue numbers follow that pathway's proteins.

Parent pathway: Phospholipid metabolism
Child pathways:
- Synthesis of PG (followed by: Acyl chain remodelling of PG)
- Acyl chain remodelling of PG
- Synthesis of PA
- Acyl chain remodelling of PE
- Synthesis of CL
- Hydrolysis of LPE
- Synthesis of PE
- Acyl chain remodeling of DAG and TAG
- Synthesis of PC
- Synthesis of PI
- Hydrolysis of LPC
- Acyl chain remodeling of CL
- Acyl chain remodelling of PS
- Acyl chain remodelling of PC
- Acyl chain remodelling of PI

References, PMID: 21382416, 21683693, 19703651, 21704024, 21220505, 20823909

Steps in order:

(1) AGK:Mg2+ phosphorylates MAG, DAG
Inputs: ATP + MAG,DAG
Outputs: LPA,PA + ADP
Location: mitochondrial intermembrane space
Catalysed by: AGK:Mg2+ [mitochondrial outer membrane], acylglycerol kinase activity (EC 2.7.1.94)
Where:
  MAG,DAG = any of DAG, MAG
  DAG = 1,2-diacyl-sn-glycerol
  MAG = monoacylglycerol
  LPA,PA = any of LPA, PA
  LPA = 1-octadec-9-enoylglycero-3-phosphate
  PA = phosphatidate(2-)
  AGK:Mg2+ = complex of AGK (LCB5), Mg2+
References, PMID: 22284826, 25002142, 1168700, 15939762

Participating genes (sub-pathways included) (40): ALE1, CAT2, CDS1, CKI1, CLD1, CPT1, CRD1, CST26, DGA1, ECT1, EEB1, EHT1, EKI1, EPT1, GPD1, GPD2, GUT2, HES1, KES1, LCB5, MGL2, MUM3, OPI3, OSH6, OSH7, PAH1, PCT1, PHO8, PIS1, PLB1, PLB2, PLB3, SLC1, SPO1, SPO14, TAZ1, YDR018C, YJR098C, YJU3, YOR022C